# Protein translocation > nucleus > nucleocytoplasmic transport > cargo receptor activities

Organism: Carpinus fangiana
Source: MapMan bin assignment (PLAZA 5.0)

Protein translocation > nucleus > nucleocytoplasmic transport > cargo receptor activities > import karyopherin (IMPA) (6):
- Cfa017516
- Cfa015477
- Cfa006679
- Cfa006720
- Cfa005848
- Cfa025802

Protein translocation > nucleus > nucleocytoplasmic transport > cargo receptor activities > export karyopherin (XPO2) (2):
- Cfa003788
- Cfa023442

Protein translocation > nucleus > nucleocytoplasmic transport > cargo receptor activities > transport karyopherin (XPO4) (1):
- Cfa006349

Protein translocation > nucleus > nucleocytoplasmic transport > cargo receptor activities > transport karyopherin (XPO5) (1):
Cfa006495

Protein translocation > nucleus > nucleocytoplasmic transport > cargo receptor activities > export karyopherin (XPO7) (1):
- Cfa010982

Protein translocation > nucleus > nucleocytoplasmic transport > cargo receptor activities > transport karyopherin (TNPO3) (1):
- Cfa019038

Protein translocation > nucleus > nucleocytoplasmic transport > cargo receptor activities > transport karyopherin (PLANTKAP) (1):
Cfa015712

Protein translocation > nucleus > nucleocytoplasmic transport > cargo receptor activities > import karyopherin (IMB1) (4):
Cfa011963, Cfa016211, Cfa017147, Cfa023228

Protein translocation > nucleus > nucleocytoplasmic transport > cargo receptor activities > import karyopherin (IMB2) (1):
Cfa005285

Protein translocation > nucleus > nucleocytoplasmic transport > cargo receptor activities > import karyopherin (IMB3) (5):
Cfa007773, Cfa007774, Cfa009569, Cfa017660, Cfa025888

Protein translocation > nucleus > nucleocytoplasmic transport > cargo receptor activities > import karyopherin (IMB4) (1):
- Cfa005511

Protein translocation > nucleus > nucleocytoplasmic transport > cargo receptor activities > import karyopherin (IMB5) (1):
- Cfa008799

Protein translocation > nucleus > nucleocytoplasmic transport > cargo receptor activities > import karyopherin (KA120) (1):
- Cfa017175

Protein translocation > nucleus > nucleocytoplasmic transport > cargo receptor activities > import karyopherin (SAD2/EMA1) (3):
- Cfa008548
- Cfa012231
- Cfa026283

Protein translocation > nucleus > nucleocytoplasmic transport > cargo receptor activities > export karyopherin (XPO1) (2):
- Cfa015878
- Cfa022457

Identifier: 23.5.1.2
Parent bin: Protein translocation > nucleus > nucleocytoplasmic transport
Child terms with annotated genes: Protein translocation > nucleus > nucleocytoplasmic transport > cargo receptor activities > import karyopherin (IMPA) (6); Protein translocation > nucleus > nucleocytoplasmic transport > cargo receptor activities > export karyopherin (XPO2) (2); Protein translocation > nucleus > nucleocytoplasmic transport > cargo receptor activities > transport karyopherin (XPO4) (1); Protein translocation > nucleus > nucleocytoplasmic transport > cargo receptor activities > transport karyopherin (XPO5) (1); Protein translocation > nucleus > nucleocytoplasmic transport > cargo receptor activities > export karyopherin (XPO7) (1); Protein translocation > nucleus > nucleocytoplasmic transport > cargo receptor activities > transport karyopherin (TNPO3) (1); Protein translocation > nucleus > nucleocytoplasmic transport > cargo receptor activities > transport karyopherin (PLANTKAP) (1); Protein translocation > nucleus > nucleocytoplasmic transport > cargo receptor activities > import karyopherin (IMB1) (4); Protein translocation > nucleus > nucleocytoplasmic transport > cargo receptor activities > import karyopherin (IMB2) (1); Protein translocation > nucleus > nucleocytoplasmic transport > cargo receptor activities > import karyopherin (IMB3) (5); Protein translocation > nucleus > nucleocytoplasmic transport > cargo receptor activities > import karyopherin (IMB4) (1); Protein translocation > nucleus > nucleocytoplasmic transport > cargo receptor activities > import karyopherin (IMB5) (1); Protein translocation > nucleus > nucleocytoplasmic transport > cargo receptor activities > import karyopherin (KA120) (1); Protein translocation > nucleus > nucleocytoplasmic transport > cargo receptor activities > import karyopherin (SAD2/EMA1) (3); Protein translocation > nucleus > nucleocytoplasmic transport > cargo receptor activities > export karyopherin (XPO1) (2)
